MapMan bin: Solute transport > carrier-mediated transport > CPA superfamily > CPA-2 family > proton:monovalent cation antiporter (CHX)
Species: Triticum turgidum
Database: MapMan bin assignment (PLAZA 5.0)
Identifier: 24.2.8.2.1
Parent bin: Solute transport > carrier-mediated transport > CPA superfamily > CPA-2 family

Genes assigned to this bin (24):
TRITD1Av1G181370 TRITD1Av1G183520 TRITD1Bv1G141410 TRITD1Bv1G168280 TRITD1Bv1G171380 TRITD2Av1G278380 TRITD2Bv1G242960 TRITD3Av1G209520 TRITD3Bv1G193540 TRITD4Bv1G192990 TRITD5Av1G000390 TRITD5Av1G013990 TRITD5Av1G014000 TRITD5Av1G035120 TRITD5Av1G113280 TRITD5Av1G188320 TRITD5Av1G244530 TRITD5Bv1G012990 TRITD5Bv1G013000 TRITD5Bv1G032770 TRITD5Bv1G094020 TRITD5Bv1G178560 TRITD6Av1G191170 TRITD6Bv1G181950
